DTTP biosynthesis in Chitinophaga niastensis

Class: Pyrimidine metabolism. Proteins placed by automatic annotation (unreviewed entries).

Member: thymidylate synthase (EC 2.1.1.45). Genes: thyA (CLV51_103658, A0A2P8HKE2)
  dUMP + (6R)-5,10-methylene-5,6,7,8-tetrahydrofolate = 7,8-dihydrofolate + dTMP [RHEA:12104]
